Organism: Piscirickettsia salmonis LF-89 ATCC VR-1361, genome GCF_000300295.4 (Gammaproteobacteria); 12 of 15 orthologous groups of one pathway present.

- NuoB, NADH:ubiquinone oxidoreductase 20 kD subunit (chain B) or related Fe-S oxidoreductase (COG0377; EC 7.1.1.2): PSLF89_RS32555 (WP_016209262.1, 161 aa)
- NuoD, NADH:ubiquinone oxidoreductase 49 kD subunit (chain D) (COG0649; EC 7.1.1.2): PSLF89_RS32545 (WP_017378119.1, 417 aa)
- NuoK, NADH:ubiquinone oxidoreductase subunit 11 or 4L (chain K) (COG0713; EC 7.1.1.2): PSLF89_RS32510 (WP_016209309.1, 101 aa)
- NuoA, NADH:ubiquinone oxidoreductase subunit 3 (chain A) (COG0838; EC 7.1.1.2): PSLF89_RS32560 (WP_016209283.1, 122 aa)
- NuoJ, NADH:ubiquinone oxidoreductase subunit 6 (chain J) (COG0839; EC 7.1.1.2): PSLF89_RS32515 (WP_017378113.1, 207 aa)
- NuoC, NADH:ubiquinone oxidoreductase 27 kD subunit (chain C) (COG0852; EC 7.1.1.2): PSLF89_RS32550 (WP_017378120.1, 225 aa)
- NuoH, NADH:ubiquinone oxidoreductase subunit 1 (chain H) (COG1005; EC 7.1.1.2): PSLF89_RS32525 (WP_027242679.1, 341 aa)
- NuoM, NADH:ubiquinone oxidoreductase subunit 4 (chain M) (COG1008; EC 7.1.1.2): PSLF89_RS32500 (WP_017378111.1, 512 aa)
- NuoL, Membrane H+-translocase/NADH:ubiquinone oxidoreductase subunit 5 (chain L)/Multisubunit Na+/H+ antiporter, MnhA subunit (COG1009; EC 7.1.1.2): PSLF89_RS32505 (WP_017378112.1, 656 aa)
- NuoG, NADH dehydrogenase/NADH:ubiquinone oxidoreductase 75 kD subunit (chain G) (COG1034; EC 7.1.1.2): PSLF89_RS32530 (WP_017378117.1, 797 aa)
- NuoI, Formate hydrogenlyase subunit 6/NADH:ubiquinone oxidoreductase 23 kD subunit (chain I) (COG1143; EC 7.1.1.2): PSLF89_RS21180 (WP_017377724.1, 83 aa), PSLF89_RS32520 (WP_017378114.1, 162 aa)
- NuoF, NADH:ubiquinone oxidoreductase, NADH-binding 51 kD subunit (chain F) (COG1894; EC 7.1.1.2): PSLF89_RS32535 (WP_016209307.1, 429 aa)
Not found in this genome: NuoN (COG1007), NuoE (COG1905), NDUFA12 (COG3761)

Pathway or system: NADH dehydrogenase.
